Organism: Paenibacillus etheri. Proteins placed by automatic annotation (unreviewed entries).

Member: preQ1 synthase (EC 1.7.1.13). Genes: queF (UQ64_13845, A0A0W1B078)
  7-aminomethyl-7-carbaguanine + 2 NADP(+) = 7-cyano-7-carbaguanine + 2 NADPH + 3 H(+) [RHEA:13409]
Member: tRNA-guanosine(34) preQ1 transglycosylase (EC 2.4.2.29). Genes: tgt (UQ64_05465, A0A0W1B3V9)
  7-aminomethyl-7-carbaguanine + guanosine(34) in tRNA = 7-aminomethyl-7-carbaguanosine(34) in tRNA + guanine [RHEA:24104]
Member: S-adenosylmethionine:tRNA ribosyltransferase-isomerase (EC 2.4.99.17). Genes: queA (UQ64_05460, A0A0W1B3U8)
  7-aminomethyl-7-carbaguanosine(34) in tRNA + S-adenosyl-L-methionine = epoxyqueuosine(34) in tRNA + adenine + L-methionine + 2 H(+) [RHEA:32155]

Pathway: tRNA-queuosine biosynthesis (trna modification) in Paenibacillus etheri.
